Fatty acid biosynthesis in Microbacterium sorbitolivorans

Class: Lipid metabolism. Proteins placed by automatic annotation (unreviewed entries).

Member: beta-ketoacyl-[acyl-carrier-protein] synthase I (EC 2.3.1.41); beta-ketoacyl-[acyl-carrier-protein] synthase II (EC 2.3.1.179). Genes: DTO57_03270 (A0A367Y7R6)
  a fatty acyl-[ACP] + malonyl-[ACP] + H(+) = a 3-oxoacyl-[ACP] + holo-[ACP] + CO2 [RHEA:22836]
  (9Z)-hexadecenoyl-[ACP] + malonyl-[ACP] + H(+) = 3-oxo-(11Z)-octadecenoyl-[ACP] + holo-[ACP] + CO2 [RHEA:55040]
Other members. Genes: acpP (DTO57_03265, A0A367Y7P2)
